Redox homeostasis > enzymatic reactive oxygen scavenging > superoxide dismutase activities > iron superoxide dismutase (FSD)
Tripterygium wilfordii, MapMan bin assignment (PLAZA 5.0)

Identifier: 10.2.1.1
Parent bin: Redox homeostasis > enzymatic reactive oxygen scavenging > superoxide dismutase activities

Genes assigned to this bin (2):
- TWI74G1262
- TWI14G0416
